One subsystem of 1175313.3 (emmamglass/ProbioticsAndWomensHealth), a genome-scale metabolic model of Rickettsia honei RB: 3 reactions and 4 genes.
The model file names no subsystems; reactions are grouped by the subsystem or pathway that their identifiers have in BiGG, VMH, KEGG or MetaCyc, so a group may be only a fragment of its pathway.
Identifiers like lagg:B0E33_10030 are KEGG genes, often of other species, which seem to stand in for this genome's matching genes.

1. Acylamide aminohydrolase, EC 3.5.1.4
   Benzamide + H2O => Benzoate + NH3  (cytosol)
   Genes: lagg:B0E33_10030 or vei:Veis_0353

2. vanillin:NAD oxidoreductase, EC 1.2.1.67
   H2O + NAD + Vanillin <=> Vanillate + NADH + 2 H+  (cytosol)
   Genes: pstg:E8M01_18255

3. 4-Hydroxybenzoate Carboxy-Lyase (Phenol-Forming), EC 4.1.1.61
   4-Hydroxybenzoate + H+ => Phenol + CO2  (cytosol)
   Genes: rpk:RPR_00695

Subsystem: Aminobenzoate degradation